Pathway: Folate transport and metabolism - Rhizobium lentis
KEGG pathway rln04981
Organism: Rhizobium lentis (Prokaryotes > Bacteria > Alphaproteobacteria > Rhizobium)
Derived from the reference map by orthology, which does not show that the pathway is active here.
Class: Organismal Systems > Digestive system

Genes:
J0663_05200: 5-formyltetrahydrofolate cyclo-ligase [K01934; EC 6.3.3.2]
J0663_01480: dihydrofolate reductase [K00287; EC 1.5.1.3]
J0663_16495: serine hydroxymethyltransferase [K00600; EC 2.1.2.1]
J0663_01485: thymidylate synthase [K00560; EC 2.1.1.45]
metH (J0663_02040): methionine synthase [K00548; EC 2.1.1.13]
